# Hcst
Organism: Rattus norvegicus (translated from human by orthology)
Identifier: Q6X9T8
Protein name: Hematopoietic cell signal transducer

Regulation collected from pathway and interaction resources:
1. ENSRNOG00000068014 acts on Hcst [Cellinker; PMID 11513139]
2. F1M2V5 acts on Hcst [Cellinker; PMID 11513139]
3. H60al acts on Hcst [Cellinker; PMID 11513139]
4. LOC108348301 acts on Hcst [Cellinker; PMID 11513139]
5. LOC120097698 acts on Hcst [Cellinker; PMID 11513139]
6. Myc (Myc proto-oncogene protein) inhibits Hcst [SPIKE; PMID 17093053]
7. Raet1d acts on Hcst [Cellinker; PMID 11513139]
8. Raet1l acts on Hcst [Cellinker; PMID 11513139]
9. Signalling regulators without a cited paper, each activates Hcst: Lck [Cui2007, Wang]
10. Fos (Protein c-Fos) induces transcription of Hcst [ExTRI, NTNU.Curated; PMID 18097042]
11. Jun (Transcription factor Jun) induces transcription of Hcst [ExTRI, NTNU.Curated; PMID 18097042]
12. Binding partners, no direction known: Klrk1 [Cui2007, HPRD, InnateDB, SPIKE, Wang; PMID 10426994, 20890284, 19254476]